Regulon: Lj1g3v1676620 targets
Species: Lotus japonicus
Database: PlantRegMap
Method: promoter motif matches that lie in conserved elements or pass the FunTFBS conservation filter

Targets with a functional binding site (FunTFBS) (247):
Lj0g3v0007369, Lj0g3v0015429, Lj0g3v0015439, Lj0g3v0016479, Lj0g3v0018279, Lj0g3v0018969, Lj0g3v0019819, Lj0g3v0022019, Lj0g3v0045259, Lj0g3v0057409, Lj0g3v0058029, Lj0g3v0059319, Lj0g3v0059619, Lj0g3v0059759, Lj0g3v0061609, Lj0g3v0069959, Lj0g3v0071089, Lj0g3v0072879, Lj0g3v0074219, Lj0g3v0077679, Lj0g3v0077919, Lj0g3v0083629, Lj0g3v0084749, Lj0g3v0091589, Lj0g3v0092349,
Lj0g3v0097639, Lj0g3v0101539, Lj0g3v0113689, Lj0g3v0113699, Lj0g3v0125829, Lj0g3v0125839, Lj0g3v0131879, Lj0g3v0139049, Lj0g3v0139209, Lj0g3v0139779, Lj0g3v0143189, Lj0g3v0148209, Lj0g3v0151539, Lj0g3v0151969, Lj0g3v0154669, Lj0g3v0156999, Lj0g3v0158299, Lj0g3v0158309, Lj0g3v0162109, Lj0g3v0163949, Lj0g3v0164779, Lj0g3v0167389, Lj0g3v0168049, Lj0g3v0169719, Lj0g3v0179469,
Lj0g3v0180499, Lj0g3v0193909, Lj0g3v0194799, Lj0g3v0207729, Lj0g3v0211569, Lj0g3v0221169, Lj0g3v0225359, Lj0g3v0229159, Lj0g3v0231079, Lj0g3v0236009, Lj0g3v0240869, Lj0g3v0241179, Lj0g3v0241199, Lj0g3v0250139, Lj0g3v0252289, Lj0g3v0252299, Lj0g3v0258049, Lj0g3v0258489, Lj0g3v0266909, Lj0g3v0268089.2, Lj0g3v0268089.3, Lj0g3v0279309, Lj0g3v0286379, Lj0g3v0286609, Lj0g3v0286689,
Lj0g3v0288399, Lj0g3v0288409, Lj0g3v0294009, Lj0g3v0302409, Lj0g3v0306019, Lj0g3v0311239, Lj0g3v0312089, Lj0g3v0312129, Lj0g3v0312139, Lj0g3v0312699, Lj0g3v0315729, Lj0g3v0325969, Lj0g3v0331549, Lj0g3v0332219, Lj0g3v0333579, Lj0g3v0338439, Lj0g3v0350699, Lj0g3v0355479, Lj0g3v0355839, Lj0g3v0359549, Lj0g3v0362679, Lj0g3v0364339, Lj1g3v0112640, Lj1g3v0246860, Lj1g3v0268920,
Lj1g3v0416200, Lj1g3v0569170, Lj1g3v0913110, Lj1g3v1206710, Lj1g3v2156570, Lj1g3v2535000, Lj1g3v2535010, Lj1g3v2838140, Lj1g3v2940660, Lj1g3v3218010, Lj1g3v3529490, Lj1g3v3542700, Lj1g3v3690310, Lj1g3v3918090, Lj1g3v3978230, Lj1g3v4202410, Lj1g3v4226730, Lj1g3v4288760, Lj1g3v4350070, Lj1g3v4515930, Lj1g3v4729140, Lj1g3v4729150, Lj1g3v4729160, Lj1g3v4753140, Lj1g3v4957560,
Lj1g3v5010650, Lj2g3v0044950, Lj2g3v0091190, Lj2g3v0276740, Lj2g3v0473860, Lj2g3v0621620, Lj2g3v0658120, Lj2g3v0694710, Lj2g3v0981460, Lj2g3v0981470, Lj2g3v1034670, Lj2g3v1058110, Lj2g3v1105330, Lj2g3v1141820, Lj2g3v1241120, Lj2g3v1389280, Lj2g3v1439550, Lj2g3v1550110, Lj2g3v1576460, Lj2g3v1988650, Lj2g3v2220780, Lj2g3v2220790, Lj2g3v2365880, Lj2g3v2537500, Lj2g3v2657250,
Lj2g3v3261170, Lj2g3v3335060, Lj2g3v3339180, Lj2g3v3339190, Lj3g3v0428350, Lj3g3v0787270, Lj3g3v0838380, Lj3g3v0938070, Lj3g3v1238850, Lj3g3v1297180, Lj3g3v1662450, Lj3g3v2058580, Lj3g3v2414270, Lj3g3v2437610, Lj3g3v2480950, Lj3g3v2693140, Lj3g3v2928410, Lj3g3v2984990, Lj3g3v3087290, Lj3g3v3261500, Lj3g3v3363580, Lj3g3v3476800, Lj3g3v3476810, Lj3g3v3678800, Lj4g3v0072250,
Lj4g3v0072260, Lj4g3v0072280, Lj4g3v0072300, Lj4g3v0072330, Lj4g3v0073530, Lj4g3v0147770, Lj4g3v0166430, Lj4g3v0335870, Lj4g3v0450150, Lj4g3v0686480, Lj4g3v0880280, Lj4g3v1215080, Lj4g3v1314990, Lj4g3v1514840, Lj4g3v1771580, Lj4g3v1881970, Lj4g3v1893190, Lj4g3v2122850, Lj4g3v2140000, Lj4g3v2489550, Lj4g3v2628760, Lj4g3v2785670, Lj4g3v2803800, Lj4g3v2917610, Lj4g3v3014400,
Lj4g3v3015160, Lj4g3v3020570, Lj5g3v0035490, Lj5g3v0528870, Lj5g3v0539970, Lj5g3v0627020, Lj5g3v0710970, Lj5g3v0855870, Lj5g3v0931550, Lj5g3v0962950, Lj5g3v1003980, Lj5g3v1131830, Lj5g3v1177030, Lj5g3v1205500, Lj5g3v1498060, Lj5g3v1498070, Lj5g3v1535570, Lj5g3v1796890, Lj5g3v1811580, Lj5g3v1813870, Lj5g3v1815070, Lj5g3v2031900, Lj5g3v2112030, Lj5g3v2153860, Lj5g3v2183790,
Lj5g3v2183870, Lj5g3v2289040, Lj6g3v0014530, Lj6g3v0085420, Lj6g3v0364850, Lj6g3v0437330, Lj6g3v0469650, Lj6g3v0727730, Lj6g3v0753090.2, Lj6g3v0819020, Lj6g3v0819030, Lj6g3v0928860, Lj6g3v0961570, Lj6g3v1116220, Lj6g3v1160790, Lj6g3v1333240, Lj6g3v1422220, Lj6g3v1693560, Lj6g3v1753270, Lj6g3v2007040, Lj6g3v2258890, Lj6g3v2275160

Targets with a motif in a conserved element (899):
Lj0g3v0004569, Lj0g3v0004979, Lj0g3v0004989, Lj0g3v0006089, Lj0g3v0008219, Lj0g3v0013779, Lj0g3v0019439, Lj0g3v0019639, Lj0g3v0020729, Lj0g3v0026939, Lj0g3v0027019, Lj0g3v0027039, Lj0g3v0027049, Lj0g3v0028669, Lj0g3v0028679, Lj0g3v0028729, Lj0g3v0028739, Lj0g3v0028759, Lj0g3v0028799, Lj0g3v0028809, Lj0g3v0028839, Lj0g3v0028879, Lj0g3v0033069, Lj0g3v0039759, Lj0g3v0045779,
Lj0g3v0047109, Lj0g3v0047999, Lj0g3v0050619, Lj0g3v0056399, Lj0g3v0058649, Lj0g3v0059409, Lj0g3v0060729, Lj0g3v0064219, Lj0g3v0066669, Lj0g3v0076529, Lj0g3v0077199, Lj0g3v0077219, Lj0g3v0077239, Lj0g3v0078619, Lj0g3v0079239, Lj0g3v0079849, Lj0g3v0079999, Lj0g3v0081319, Lj0g3v0086109, Lj0g3v0088629, Lj0g3v0103399, Lj0g3v0108209, Lj0g3v0109839, Lj0g3v0109849, Lj0g3v0111529,
Lj0g3v0111539, Lj0g3v0113809, Lj0g3v0113949, Lj0g3v0113959, Lj0g3v0119049, Lj0g3v0121149, Lj0g3v0124789, Lj0g3v0125229, Lj0g3v0129579, Lj0g3v0129589, Lj0g3v0130079, Lj0g3v0130589, Lj0g3v0132549, Lj0g3v0133039, Lj0g3v0136449, Lj0g3v0136469, Lj0g3v0136479, Lj0g3v0140019, Lj0g3v0140389, Lj0g3v0141509, Lj0g3v0143009, Lj0g3v0145259, Lj0g3v0145829, Lj0g3v0145879, Lj0g3v0147889,
Lj0g3v0154969, Lj0g3v0159089, Lj0g3v0160259, Lj0g3v0160289, Lj0g3v0161459, Lj0g3v0164159, Lj0g3v0169149, Lj0g3v0172019, Lj0g3v0173989, Lj0g3v0177249, Lj0g3v0186669, Lj0g3v0188689, Lj0g3v0190409, Lj0g3v0192069, Lj0g3v0196639, Lj0g3v0200749, Lj0g3v0202899, Lj0g3v0205029, Lj0g3v0205579, Lj0g3v0207739, Lj0g3v0208029, Lj0g3v0213629, Lj0g3v0214419, Lj0g3v0214459, Lj0g3v0217489,
Lj0g3v0217509, Lj0g3v0219069, Lj0g3v0221949, Lj0g3v0223199.2, Lj0g3v0223199.3, Lj0g3v0227039, Lj0g3v0227459, Lj0g3v0230249, Lj0g3v0231089, Lj0g3v0234959, Lj0g3v0236259, Lj0g3v0236599, Lj0g3v0236609, Lj0g3v0240189, Lj0g3v0240209, Lj0g3v0240669, Lj0g3v0241739, Lj0g3v0242609, Lj0g3v0243119, Lj0g3v0250149, Lj0g3v0253109, Lj0g3v0254829, Lj0g3v0259029, Lj0g3v0259949, Lj0g3v0260529,
Lj0g3v0262629, Lj0g3v0266449, Lj0g3v0267869, Lj0g3v0268659, Lj0g3v0268679, Lj0g3v0269609, Lj0g3v0276199, Lj0g3v0277099, Lj0g3v0277109, Lj0g3v0281969, Lj0g3v0283469, Lj0g3v0283479, Lj0g3v0285809, Lj0g3v0287339, Lj0g3v0289289, Lj0g3v0289399, Lj0g3v0289869, Lj0g3v0290009, Lj0g3v0290209, Lj0g3v0290519, Lj0g3v0290629, Lj0g3v0290689, Lj0g3v0290729, Lj0g3v0290889, Lj0g3v0290909,
Lj0g3v0291029, Lj0g3v0291279, Lj0g3v0291479, Lj0g3v0291979, Lj0g3v0292009, Lj0g3v0292029, Lj0g3v0292069, Lj0g3v0292689, Lj0g3v0292829, Lj0g3v0293209, Lj0g3v0293639, Lj0g3v0293699, Lj0g3v0294179, Lj0g3v0294189, Lj0g3v0294259, Lj0g3v0294459, Lj0g3v0294989, Lj0g3v0295159, Lj0g3v0295559, Lj0g3v0296139, Lj0g3v0296559, Lj0g3v0297169, Lj0g3v0297319, Lj0g3v0297649, Lj0g3v0297899,
Lj0g3v0298169, Lj0g3v0298479, Lj0g3v0298599, Lj0g3v0298609, Lj0g3v0298629, Lj0g3v0298679, Lj0g3v0298799, Lj0g3v0298919, Lj0g3v0298999, Lj0g3v0299069, Lj0g3v0299739, Lj0g3v0300239, Lj0g3v0300739, Lj0g3v0300819, Lj0g3v0301189, Lj0g3v0301199, Lj0g3v0301209, Lj0g3v0301389, Lj0g3v0301919, Lj0g3v0302399, Lj0g3v0302719, Lj0g3v0302819, Lj0g3v0303409, Lj0g3v0303439, Lj0g3v0303459,
Lj0g3v0303629, Lj0g3v0304019, Lj0g3v0304399, Lj0g3v0305019, Lj0g3v0305099, Lj0g3v0305169, Lj0g3v0305259, Lj0g3v0305319, Lj0g3v0305509, Lj0g3v0305649, Lj0g3v0306049, Lj0g3v0306059, Lj0g3v0306069, Lj0g3v0306169, Lj0g3v0306429, Lj0g3v0306439, Lj0g3v0306549, Lj0g3v0306759, Lj0g3v0306889, Lj0g3v0306939, Lj0g3v0307199, Lj0g3v0307269, Lj0g3v0307339, Lj0g3v0307539, Lj0g3v0307829,
Lj0g3v0308069, Lj0g3v0308109, Lj0g3v0308529, Lj0g3v0308819, Lj0g3v0309199, Lj0g3v0309209, Lj0g3v0309219, Lj0g3v0309229, Lj0g3v0309239, Lj0g3v0309259, Lj0g3v0309269, Lj0g3v0309279, Lj0g3v0309319, Lj0g3v0309329, Lj0g3v0309399, Lj0g3v0309589, Lj0g3v0309619, Lj0g3v0310059, Lj0g3v0310129, Lj0g3v0310339, Lj0g3v0310349, Lj0g3v0310369, Lj0g3v0310409, Lj0g3v0310909, Lj0g3v0310919,
Lj0g3v0311059, Lj0g3v0311249, Lj0g3v0311279, Lj0g3v0311429, Lj0g3v0311459, Lj0g3v0311659, Lj0g3v0311759, Lj0g3v0312009, Lj0g3v0312789, Lj0g3v0313119, Lj0g3v0313419, Lj0g3v0314129, Lj0g3v0314219, Lj0g3v0314229, Lj0g3v0314659, Lj0g3v0314709, Lj0g3v0315259, Lj0g3v0315419, Lj0g3v0315429, Lj0g3v0315449, Lj0g3v0315469, Lj0g3v0315489, Lj0g3v0315829, Lj0g3v0316139, Lj0g3v0316189,
Lj0g3v0316199, Lj0g3v0316279, Lj0g3v0316519, Lj0g3v0316709, Lj0g3v0316779, Lj0g3v0316799, Lj0g3v0316999, Lj0g3v0317069, Lj0g3v0317409, Lj0g3v0317469, Lj0g3v0317609, Lj0g3v0317759, Lj0g3v0317769, Lj0g3v0317919, Lj0g3v0318059, Lj0g3v0318069, Lj0g3v0318829, Lj0g3v0318879, Lj0g3v0319189, Lj0g3v0319439, Lj0g3v0319479, Lj0g3v0319539, Lj0g3v0320159, Lj0g3v0320259, Lj0g3v0320299,
Lj0g3v0320349, Lj0g3v0320449, Lj0g3v0321099, Lj0g3v0321539, Lj0g3v0321619, Lj0g3v0321979, Lj0g3v0322079, Lj0g3v0322089, Lj0g3v0322129, Lj0g3v0322179, Lj0g3v0322249, Lj0g3v0322359, Lj0g3v0322499, Lj0g3v0322509, Lj0g3v0322889, Lj0g3v0322919, Lj0g3v0323029, Lj0g3v0323509, Lj0g3v0323539, Lj0g3v0323579, Lj0g3v0323949, Lj0g3v0324679, Lj0g3v0324689, Lj0g3v0324799, Lj0g3v0324809,
Lj0g3v0324879, Lj0g3v0324929, Lj0g3v0324949, Lj0g3v0324989, Lj0g3v0325189, Lj0g3v0325199, Lj0g3v0325429, Lj0g3v0325569, Lj0g3v0325849, Lj0g3v0326029, Lj0g3v0326279, Lj0g3v0326359, Lj0g3v0326559, Lj0g3v0326639, Lj0g3v0326699, Lj0g3v0326849, Lj0g3v0326959, Lj0g3v0327099, Lj0g3v0327269, Lj0g3v0327469, Lj0g3v0327529, Lj0g3v0327789, Lj0g3v0328209, Lj0g3v0328229, Lj0g3v0328239,
Lj0g3v0328289, Lj0g3v0328319, Lj0g3v0328329, Lj0g3v0328429, Lj0g3v0328479, Lj0g3v0328679, Lj0g3v0329219, Lj0g3v0329409, Lj0g3v0329459, Lj0g3v0329499, Lj0g3v0329519, Lj0g3v0330159, Lj0g3v0330179, Lj0g3v0330189, Lj0g3v0330199, Lj0g3v0330309, Lj0g3v0330939, Lj0g3v0331119, Lj0g3v0331199, Lj0g3v0331499, Lj0g3v0331579, Lj0g3v0331629, Lj0g3v0331929, Lj0g3v0332199, Lj0g3v0332769,
Lj0g3v0332779, Lj0g3v0332789, Lj0g3v0332809, Lj0g3v0332819, Lj0g3v0332829, Lj0g3v0332869, Lj0g3v0332899, Lj0g3v0333019, Lj0g3v0333399, Lj0g3v0333549, Lj0g3v0333739, Lj0g3v0333869, Lj0g3v0333939, Lj0g3v0334209, Lj0g3v0334809, Lj0g3v0334819, Lj0g3v0334969, Lj0g3v0335019, Lj0g3v0335049, Lj0g3v0335079, Lj0g3v0335119, Lj0g3v0335299, Lj0g3v0335579, Lj0g3v0335639, Lj0g3v0335789,
Lj0g3v0335809, Lj0g3v0335869, Lj0g3v0335879, Lj0g3v0336089, Lj0g3v0336549, Lj0g3v0336729, Lj0g3v0337029, Lj0g3v0337039, Lj0g3v0337129, Lj0g3v0337309, Lj0g3v0337399, Lj0g3v0337409, Lj0g3v0337429, Lj0g3v0337459, Lj0g3v0337519, Lj0g3v0337529, Lj0g3v0337869, Lj0g3v0338099, Lj0g3v0338189, Lj0g3v0338609, Lj0g3v0338739, Lj0g3v0338769, Lj0g3v0339039, Lj0g3v0339159, Lj0g3v0339509,
Lj0g3v0339769, Lj0g3v0339859, Lj0g3v0339879, Lj0g3v0339889, Lj0g3v0339929, Lj0g3v0339999, Lj0g3v0340089, Lj0g3v0340339, Lj0g3v0340409, Lj0g3v0340489, Lj0g3v0340819, Lj0g3v0340929, Lj0g3v0341009, Lj0g3v0341049.3, Lj0g3v0341099, Lj0g3v0341139, Lj0g3v0341729, Lj0g3v0342039, Lj0g3v0342059, Lj0g3v0342359, Lj0g3v0342489, Lj0g3v0342579, Lj0g3v0343139, Lj0g3v0343149, Lj0g3v0343629,
Lj0g3v0343959, Lj0g3v0344069, Lj0g3v0344859, Lj0g3v0345169, Lj0g3v0345399, Lj0g3v0345499, Lj0g3v0345669, Lj0g3v0345799, Lj0g3v0346169, Lj0g3v0346339, Lj0g3v0346459, Lj0g3v0346789, Lj0g3v0346919, Lj0g3v0347089, Lj0g3v0347119, Lj0g3v0347129, Lj0g3v0347519, Lj0g3v0347529, Lj0g3v0347569, Lj0g3v0347779, Lj0g3v0347889, Lj0g3v0348249, Lj0g3v0348429, Lj0g3v0348539, Lj0g3v0348549,
Lj0g3v0348619, Lj0g3v0348989, Lj0g3v0349889, Lj0g3v0349969, Lj0g3v0350639, Lj0g3v0351219, Lj0g3v0351249, Lj0g3v0351539, Lj0g3v0351549, Lj0g3v0351769, Lj0g3v0351809, Lj0g3v0351819, Lj0g3v0352029, Lj0g3v0352119, Lj0g3v0352719, Lj0g3v0352859, Lj0g3v0353019, Lj0g3v0353319, Lj0g3v0353339, Lj0g3v0353469, Lj0g3v0353729, Lj0g3v0353759, Lj0g3v0353879, Lj0g3v0353909, Lj0g3v0353929,
Lj0g3v0354099, Lj0g3v0354589, Lj0g3v0354629, Lj0g3v0354879, Lj0g3v0355369, Lj0g3v0355559, Lj0g3v0355699, Lj0g3v0355719, Lj0g3v0355739, Lj0g3v0355799, Lj0g3v0356459, Lj0g3v0356719, Lj0g3v0356989, Lj0g3v0357129, Lj0g3v0357159, Lj0g3v0357209, Lj0g3v0357279, Lj0g3v0357369, Lj0g3v0357509, Lj0g3v0357699, Lj0g3v0357889, Lj0g3v0357939, Lj0g3v0358149, Lj0g3v0358159, Lj0g3v0358469,
Lj0g3v0358749, Lj0g3v0359049, Lj0g3v0359169, Lj0g3v0359289, Lj0g3v0359479, Lj0g3v0360939, Lj0g3v0361139, Lj0g3v0361639, Lj0g3v0361739, Lj0g3v0361829, Lj0g3v0361979, Lj0g3v0362219, Lj0g3v0362449, Lj0g3v0362939, Lj0g3v0362969, Lj0g3v0363019, Lj0g3v0363299, Lj0g3v0363599, Lj0g3v0363999, Lj0g3v0364199, Lj1g3v0094970, Lj1g3v0094980, Lj1g3v0095010, Lj1g3v0095040, Lj1g3v0095080,
Lj1g3v0095090, Lj1g3v0095100, Lj1g3v0095340, Lj1g3v0116390, Lj1g3v0261800, Lj1g3v0261810, Lj1g3v0261820, Lj1g3v0261900, Lj1g3v0265410, Lj1g3v0296920, Lj1g3v0317990, Lj1g3v0318840, Lj1g3v0330940, Lj1g3v0627420, Lj1g3v0672340, Lj1g3v0775750, Lj1g3v0998710, Lj1g3v1032210, Lj1g3v1079490, Lj1g3v1123970, Lj1g3v1207870, Lj1g3v1318140, Lj1g3v1318160, Lj1g3v1377680, Lj1g3v1388160,
Lj1g3v1464110, Lj1g3v1585820, Lj1g3v1648780, Lj1g3v1651330, Lj1g3v1720190, Lj1g3v1787420, Lj1g3v1787430, Lj1g3v1816600, Lj1g3v1816610, Lj1g3v1911760, Lj1g3v1912870, Lj1g3v1932490, Lj1g3v2052990, Lj1g3v2067550, Lj1g3v2110450, Lj1g3v2139650, Lj1g3v2139660, Lj1g3v2156590, Lj1g3v2195310, Lj1g3v2298630, Lj1g3v2299650, Lj1g3v2299660, Lj1g3v2327890, Lj1g3v2373590, Lj1g3v2373600,
Lj1g3v2811580, Lj1g3v2823890, Lj1g3v2952250, Lj1g3v2975970, Lj1g3v2975980, Lj1g3v3329000, Lj1g3v3330570, Lj1g3v3330620, Lj1g3v3330640, Lj1g3v3330650, Lj1g3v3381430, Lj1g3v3389010, Lj1g3v3443790, Lj1g3v3833830, Lj1g3v3891950, Lj1g3v3891960, Lj1g3v3932460, Lj1g3v3932480, Lj1g3v3975060, Lj1g3v4012770, Lj1g3v4093380, Lj1g3v4093410, Lj1g3v4141670, Lj1g3v4202360, Lj1g3v4361110,
Lj1g3v4446650, Lj1g3v4554560, Lj1g3v4554570, Lj1g3v4657810, Lj1g3v4703030, Lj1g3v4717250, Lj1g3v4725830, Lj1g3v4830640, Lj1g3v4830650, Lj1g3v4835130, Lj1g3v4864240, Lj1g3v4916320, Lj1g3v4955400, Lj1g3v4998460, Lj1g3v5021220, Lj1g3v5035060, Lj2g3v0027980, Lj2g3v0146670, Lj2g3v0167110, Lj2g3v0344990, Lj2g3v0345020, Lj2g3v0415210, Lj2g3v0435600, Lj2g3v0550000, Lj2g3v0604110,
Lj2g3v0609630, Lj2g3v0609640, Lj2g3v0621490, Lj2g3v0636050, Lj2g3v0690230, Lj2g3v0690300, Lj2g3v0690310, Lj2g3v0795740, Lj2g3v0795750, Lj2g3v0911630, Lj2g3v1012820, Lj2g3v1012830, Lj2g3v1366050, Lj2g3v1369270, Lj2g3v1454940, Lj2g3v1457600, Lj2g3v1468600, Lj2g3v1536120, Lj2g3v1695200, Lj2g3v1695210, Lj2g3v1757360, Lj2g3v1758490, Lj2g3v1768680, Lj2g3v1828610, Lj2g3v1929900,
Lj2g3v1988760, Lj2g3v2001610, Lj2g3v2002010, Lj2g3v2002760, Lj2g3v2016220, Lj2g3v2016240, Lj2g3v2088420, Lj2g3v2089770, Lj2g3v2171700, Lj2g3v2339470, Lj2g3v2532280, Lj2g3v2647220, Lj2g3v2647230, Lj2g3v2771280, Lj2g3v2904560, Lj2g3v2925120, Lj2g3v2948510, Lj2g3v2971700, Lj2g3v3007540, Lj2g3v3149220, Lj2g3v3224520, Lj2g3v3303500, Lj2g3v3337350, Lj3g3v0105890, Lj3g3v0273620,
Lj3g3v0275840, Lj3g3v0306870, Lj3g3v0306880, Lj3g3v0323570, Lj3g3v0336720, Lj3g3v0338900, Lj3g3v0423930, Lj3g3v0582180, Lj3g3v0679240, Lj3g3v0681820, Lj3g3v0681830, Lj3g3v0718720, Lj3g3v0766040, Lj3g3v0823570, Lj3g3v0823580, Lj3g3v0838340, Lj3g3v0938040, Lj3g3v0950480, Lj3g3v1101630, Lj3g3v1113010, Lj3g3v1238820, Lj3g3v1295710, Lj3g3v1378310, Lj3g3v1378320, Lj3g3v1603900,
Lj3g3v1831980, Lj3g3v1831990, Lj3g3v1855650, Lj3g3v2340930, Lj3g3v2340960, Lj3g3v2453370, Lj3g3v2466520, Lj3g3v2515300, Lj3g3v2517670, Lj3g3v2575570, Lj3g3v2576080, Lj3g3v2576080.3, Lj3g3v2576830, Lj3g3v2736240, Lj3g3v2809890, Lj3g3v2838420, Lj3g3v2902980, Lj3g3v2905160, Lj3g3v2906190, Lj3g3v2908390, Lj3g3v2995680, Lj3g3v3006200, Lj3g3v3056700, Lj3g3v3082290, Lj3g3v3240010.2,
Lj3g3v3527060, Lj3g3v3527240, Lj3g3v3553980, Lj3g3v3639640, Lj4g3v0072420, Lj4g3v0109440, Lj4g3v0120310, Lj4g3v0149020, Lj4g3v0149060, Lj4g3v0211250, Lj4g3v0213360, Lj4g3v0213390, Lj4g3v0213420, Lj4g3v0213440, Lj4g3v0213480, Lj4g3v0213500, Lj4g3v0213510, Lj4g3v0473750, Lj4g3v0473780, Lj4g3v0473790, Lj4g3v0484170, Lj4g3v0484200, Lj4g3v0484210, Lj4g3v0573940, Lj4g3v0588830,
Lj4g3v0644000, Lj4g3v0654400, Lj4g3v0961060, Lj4g3v0986760, Lj4g3v1273690, Lj4g3v1288490, Lj4g3v1330230, Lj4g3v1388450, Lj4g3v1388460, Lj4g3v1440920, Lj4g3v1560470, Lj4g3v1604480, Lj4g3v1970880, Lj4g3v1972100, Lj4g3v2017240, Lj4g3v2020470, Lj4g3v2094900, Lj4g3v2094910, Lj4g3v2095020, Lj4g3v2121650, Lj4g3v2139380, Lj4g3v2139390, Lj4g3v2249020, Lj4g3v2295510, Lj4g3v2526040,
Lj4g3v2539190, Lj4g3v2692470, Lj4g3v2693610, Lj4g3v2730320, Lj4g3v2730340, Lj4g3v2742910, Lj4g3v2742930, Lj4g3v2820120, Lj4g3v2917560, Lj4g3v2917570, Lj4g3v2973670, Lj4g3v3017340, Lj4g3v3092820, Lj4g3v3095010, Lj4g3v3099310, Lj4g3v3099500, Lj4g3v3114060, Lj4g3v3114360, Lj4g3v3114410, Lj4g3v3114470, Lj5g3v0080900, Lj5g3v0087400, Lj5g3v0105980, Lj5g3v0106000, Lj5g3v0106010,
Lj5g3v0106020, Lj5g3v0296180, Lj5g3v0308890, Lj5g3v0308950, Lj5g3v0308960, Lj5g3v0308990, Lj5g3v0309120, Lj5g3v0404850, Lj5g3v0422430, Lj5g3v0444870, Lj5g3v0614610, Lj5g3v0614620, Lj5g3v0616350, Lj5g3v0658330, Lj5g3v0724630, Lj5g3v0802980, Lj5g3v0998690, Lj5g3v0998850, Lj5g3v1015200, Lj5g3v1015230, Lj5g3v1207850, Lj5g3v1207950, Lj5g3v1207960, Lj5g3v1249840, Lj5g3v1453360,
Lj5g3v1597270, Lj5g3v1699300, Lj5g3v1793480, Lj5g3v1864520, Lj5g3v1875180, Lj5g3v1875190, Lj5g3v1927350, Lj5g3v1958050, Lj5g3v2027130, Lj5g3v2027250, Lj5g3v2045850, Lj5g3v2183640, Lj5g3v2246110, Lj5g3v2258500, Lj5g3v2258550, Lj5g3v2258560, Lj6g3v0000090, Lj6g3v0000100, Lj6g3v0434010, Lj6g3v0597010, Lj6g3v0740000, Lj6g3v0740010, Lj6g3v0842470, Lj6g3v0842480, Lj6g3v1088810,
Lj6g3v1093630, Lj6g3v1126350, Lj6g3v1138480, Lj6g3v1302950, Lj6g3v1302980, Lj6g3v1318490, Lj6g3v1318500, Lj6g3v1491470, Lj6g3v1675410, Lj6g3v1693300, Lj6g3v1693310, Lj6g3v1693330, Lj6g3v1693350, Lj6g3v1693380, Lj6g3v1693470, Lj6g3v1879920, Lj6g3v1934010, Lj6g3v1968090, Lj6g3v2156560, Lj6g3v2192070, Lj6g3v2274660, Lj6g3v2274950, Ljchlorog3v0010780, Ljmitog3v0000120
